Cysteine biosynthesis in Methylovirgula ligni BW863

Genome GCF_004135935.1 (Alphaproteobacteria); 6 of 8 orthologous groups present.

- CysN, Sulfate adenylyltransferase large subunit (COG2895; EC 2.7.7.4): CWB41_RS06265 (WP_115835083.1, 646 aa)
  sulfate + ATP + H(+) = adenosine 5'-phosphosulfate + diphosphate
- CysC, Adenylylsulfate kinase (COG0529; EC 2.7.1.25): CWB41_RS06265 (WP_115835083.1, 646 aa)
  adenosine 5'-phosphosulfate + ATP = 3'-phosphoadenylyl sulfate + ADP + H(+)
- CysH, Phosphoadenylyl sulfate (PAPS) reductase (COG0175; EC 1.8.4.8): CWB41_RS06260 (WP_115835084.1, 298 aa), CWB41_RS14620 (WP_115836243.1, 245 aa)
  [thioredoxin]-disulfide + sulfite + adenosine 3',5'-bisphosphate + 2 H(+) = [thioredoxin]-dithiol + 3'-phosphoadenylyl sulfate
- CysI, Sulfite reductase beta subunit (hemoprotein) (COG0155; EC 1.8.1.2): CWB41_RS06630 (WP_129396426.1, 416 aa), CWB41_RS14615 (WP_115836244.1, 552 aa)
  hydrogen sulfide + 3 NADP(+) + 3 H2O = sulfite + 3 NADPH + 4 H(+)
- CysE, Serine acetyltransferase (COG1045; EC 2.3.1.30): CWB41_RS10695 (WP_245411287.1, 275 aa), CWB41_RS14245 (WP_115837941.1, 283 aa)
  L-serine + acetyl-CoA = O-acetyl-L-serine + CoA
- CysK, Cysteine synthase (COG0031; EC 2.5.1.47): CWB41_RS02050 (WP_115835647.1, 329 aa), CWB41_RS13665 (WP_115837868.1, 343 aa)
  O-acetyl-L-serine + hydrogen sulfide = L-cysteine + acetate
Not found in this genome: MET3 (COG2046), CysJ (COG0369)
